Organism: Thioalkalivibrio denitrificans. Proteins placed by automatic annotation (unreviewed entries).

Sub-pathway: 1-deoxy-D-xylulose 5-phosphate from D-glyceraldehyde 3-phosphate and pyruvate
Step 1 of 1: 1-deoxy-D-xylulose-5-phosphate synthase (EC 2.2.1.7). Genes: dxs (B1C78_12325, A0A1V3NDK0)
  D-glyceraldehyde 3-phosphate + pyruvate + H(+) = 1-deoxy-D-xylulose 5-phosphate + CO2 [RHEA:12605]

Pathway: 1-deoxy-D-xylulose 5-phosphate biosynthesis (metabolic intermediate biosynthesis) in Thioalkalivibrio denitrificans.
